MapMan bin: Protein translocation > nucleus > nucleocytoplasmic transport > nuclear pore complex (NPC) > nuclear basket
Species: Lactuca sativa
Database: MapMan bin assignment (PLAZA 5.0)
Identifier: 23.5.1.1.5
Parent bin: Protein translocation > nucleus > nucleocytoplasmic transport > nuclear pore complex (NPC)
Child terms with annotated genes: Protein translocation > nucleus > nucleocytoplasmic transport > nuclear pore complex (NPC) > nuclear basket > nucleoporin (NUP50) (1); Protein translocation > nucleus > nucleocytoplasmic transport > nuclear pore complex (NPC) > nuclear basket > nucleoporin (NUA) (1); Protein translocation > nucleus > nucleocytoplasmic transport > nuclear pore complex (NPC) > nuclear basket > nucleoporin (NUP1/NUP136) (2)

Protein translocation > nucleus > nucleocytoplasmic transport > nuclear pore complex (NPC) > nuclear basket > nucleoporin (NUP50) (1):
Lsat_1_v5_gn_1_34841

Protein translocation > nucleus > nucleocytoplasmic transport > nuclear pore complex (NPC) > nuclear basket > nucleoporin (NUA) (1):
- Lsat_1_v5_gn_8_41780

Protein translocation > nucleus > nucleocytoplasmic transport > nuclear pore complex (NPC) > nuclear basket > nucleoporin (NUP1/NUP136) (2):
Lsat_1_v5_gn_2_106321, Lsat_1_v5_gn_8_21821
